Organism: Oryza glumaepatula

Inferred computationally, by protein orthology, from the curated rice pathway; names of forms and residue numbers follow that pathway's proteins.

Steps:

1. glutamate synthase (NADPH)
L-Gln + 2OG + NADPH + H+ -> 2 L-Glu + NADP+
Compartment: plastid stroma
Catalysed by: glutamate synthase (NADPH) [cytosol], glutamate synthase (NADPH) activity (EC 1.4.1.13)
Where:
  L-Gln = L-glutamine zwitterion
  2OG = 2-oxoglutarate(2-)
  L-Glu = L-glutamate(1-)
  glutamate synthase (NADPH) = any of OGLUM07G22110, OGLUM04G25720, OGLUM03G36300, OGLUM07G02700

Participating genes (4): OGLUM03G36300, OGLUM04G25720, OGLUM07G02700, OGLUM07G22110

These steps make up the pathway: Glutamate biosynthesis I
Plant Reactome R-OGU-1119596; GO: L-glutamate biosynthetic process (GO:0097054)

Parent pathway: Amino acid biosynthesis